Cell wall biosynthesis in Veillonella sp 3 1 44
Subsystem of AGORA2 Veillonella sp 3 1 44, a genome-scale metabolic model of Veillonella sp 3 1 44, version 2.01. It holds 29 reactions and 16 genes.

- Acetyl-CoA + D-Glucosamine 1-phosphate → N-Acetyl-D-glucosamine 1-phosphate + CoA + H+ in the cytosol. glucosamine-1-phosphate N-acetyltransferase (EC 2.3.1.157), encoded by 457416.3.7_5_4.peg.
- Glycerol 3-phosphate + fa6coa,Iso-C16:0 CoA Isohexadecanoyl-CoA ⇌ 1-hexadecanoyl-sn-glycerol 3-phosphate + CoA in the cytosol. Hexadecanoyl(palmitoyl)-glycerol-3-phosphate O-acyltransferase, encoded by 457416.3.peg.224 and 457416.3.peg.95.
- D-Glucosamine 1-phosphate ⇌ D-Glucosamine 6-phosphate in the cytosol. phosphoglucosamine mutase (EC 5.4.2.10), encoded by 457416.3.1518_3.peg.
- Glycerol 3-phosphate + Stearoyl-CoA (n-C18:0CoA) → 1-octadecanoyl-sn-glycerol 3-phosphate + CoA in the cytosol. Stearoyl-glycerol-3-phosphate O-acyltransferase, encoded by 457416.3.peg.224 and 457416.3.peg.95.
- Glycerol 3-phosphate + Tetradecanoyl-CoA (n-C14:0CoA) ⇌ 1-tetradecanoyl-sn-glycerol 3-phosphate + CoA in the cytosol. Tetradecanoyl-CoA(myristoyl)-glycerol-3-phosphate O-acyltransferase, encoded by 457416.3.peg.224 and 457416.3.peg.95.
- dTDP-4-dehydro-6-deoxy-alpha-D-glucose(2-) → dTDP-4-dehydro-6-deoxy-L-mannose(2-) in the cytosol. DTDP-4-Dehydrorhamnose 3, 5-Epimerase (EC 5.1.3.13), no gene assigned.
- Myristoyllipoteichoic acid (n=24), linked, unsubstituted + 24 UDP-N-acetyl-alpha-D-glucosamine(2-) ⇌ 24 H+ + Myristoyllipoteichoic acid (n=24), linked, N-acetyl-D-glucosamine + 24 UDP in the cytosol. myristoyl-lipoteichoic acid synthesis (n=24), linked, N-acetylglucosamine substituted (EC 2.7.8.-), encoded by 457416.3.peg.1108.
- Palmitoyllipoteichoic acid (n=24), linked, unsubstituted + 24 UDP-N-acetyl-alpha-D-glucosamine(2-) ⇌ 24 H+ + Palmitoyllipoteichoic acid (n=24), linked, N-acetyl-D-glucosamine + 24 UDP in the cytosol. palmitoyl-lipoteichoic acid synthesis (n=24), linked, N-acetylglucosamine substituted (EC 2.7.8.-), encoded by 457416.3.peg.1108.
- Stearoyllipoteichoic acid (n=24), linked, unsubstituted + 24 UDP-N-acetyl-alpha-D-glucosamine(2-) ⇌ 24 H+ + Stearoyllipoteichoic acid (n=24), linked, N-acetyl-D-glucosamine + 24 UDP in the cytosol. stearoyl-lipoteichoic acid synthesis (n=24), linked, N-acetylglucosamine substituted (EC 2.7.8.-), encoded by 457416.3.peg.1108.
- Anteisopentadecanoyllipoteichoic acid (n=24), linked, unsubstituted + 24 UDP-N-acetyl-alpha-D-glucosamine(2-) ⇌ Anteisopentadecanoyllipoteichoic acid (n=24), linked, N-acetyl-D-glucosamine + 24 H+ + 24 UDP in the cytosol. anteisopentadecanoyl-lipoteichoic acid synthesis (n=24), linked, N-acetylglucosamine substituted (EC 2.7.8.-), encoded by 457416.3.peg.1108.
- Anteisoheptadecanoyllipoteichoic acid (n=24), linked, unsubstituted + 24 UDP-N-acetyl-alpha-D-glucosamine(2-) ⇌ Anteisoheptadecanoyllipoteichoic acid (n=24), linked, N-acetyl-D-glucosamine + 24 H+ + 24 UDP in the cytosol. anteisoheptadecanoyl-lipoteichoic acid synthesis (n=24), linked, N-acetylglucosamine substituted (EC 2.7.8.-), encoded by 457416.3.peg.1108.
- Isotetradecanoyllipoteichoic acid (n=24), linked, unsubstituted + 24 UDP-N-acetyl-alpha-D-glucosamine(2-) ⇌ 24 H+ + Isotetradecanoyllipoteichoic acid (n=24), linked, N-acetyl-D-glucosamine + 24 UDP in the cytosol. isotetradecanoyl-lipoteichoic acid synthesis (n=24), linked, N-acetylglucosamine substituted (EC 2.7.8.-), encoded by 457416.3.peg.1108.
- Isopentadecanoyllipoteichoic acid (n=24), linked, unsubstituted + 24 UDP-N-acetyl-alpha-D-glucosamine(2-) ⇌ 24 H+ + Isopentadecanoyllipoteichoic acid (n=24), linked, N-acetyl-D-glucosamine + 24 UDP in the cytosol. isopentadecanoyl-lipoteichoic acid synthesis (n=24), linked, N-acetylglucosamine substituted (EC 2.7.8.-), encoded by 457416.3.peg.1108.
- Isohexadecanoyllipoteichoic acid (n=24), linked, unsubstituted + 24 UDP-N-acetyl-alpha-D-glucosamine(2-) ⇌ 24 H+ + Isohexadecanoyllipoteichoic acid (n=24), linked, N-acetyl-D-glucosamine + 24 UDP in the cytosol. isohexadecanoyl-lipoteichoic acid synthesis (n=24), linked, N-acetylglucosamine substituted (EC 2.7.8.-), encoded by 457416.3.peg.1108.
- Isoheptadecanoyllipoteichoic acid (n=24), linked, unsubstituted + 24 UDP-N-acetyl-alpha-D-glucosamine(2-) ⇌ 24 H+ + Isoheptadecanoyllipoteichoic acid (n=24), linked, N-acetyl-D-glucosamine + 24 UDP in the cytosol. isoheptadecanoyl-lipoteichoic acid synthesis (n=24), linked, N-acetylglucosamine substituted (EC 2.7.8.-), encoded by 457416.3.peg.1108.
- H+ + NADPH + UDP-N-acetyl-3-O-(1-carboxyvinyl)-D-glucosamine → NADP+ + UDP-N-acetylmuramate in the cytosol. UDP-N-acetylenolpyruvoylglucosamine reductase (EC 1.1.1.158), encoded by 457416.3.peg.716.
- L-alanine + ATP + UDP-N-acetylmuramate → ADP + H+ + phosphate + UDP-N-acetylmuramoyl-L-alanine in the cytosol. UDP-N-acetylmuramoyl-L-alanine synthetase (EC 6.3.2.8), encoded by 457416.3.peg.500.
- ATP + D-Glutamate + UDP-N-acetylmuramoyl-L-alanine → ADP + H+ + phosphate + UDP-N-acetylmuramoyl-L-alanyl-D-glutamate in the cytosol. UDP-N-acetylmuramoyl-L-alanyl-D-glutamate synthetase (EC 6.3.2.9), encoded by 457416.3.peg.502.
- meso-2,6-Diaminoheptanedioate + ATP + UDP-N-acetylmuramoyl-L-alanyl-D-glutamate → ADP + H+ + phosphate + UDP-N-acetylmuramoyl-L-alanyl-D-gamma-glutamyl-meso-2,6-diaminopimelate in the cytosol. UDP-N-acetylmuramoyl-L-alanyl-D-glutamyl-meso-2,6-diaminopimelate synthetase (EC 6.3.2.13), encoded by 457416.3.peg.505.
- D-Alanyl-D-alanine + ATP + UDP-N-acetylmuramoyl-L-alanyl-D-gamma-glutamyl-meso-2,6-diaminopimelate → ADP + H+ + phosphate + UDP-N-acetylmuramoyl-L-alanyl-D-glutamyl-meso-2,6-diaminopimeloyl-D-alanyl-D-alanine in the cytosol. UDP-N-acetylmuramoyl-L-alanyl-D-glutamyl-meso-2,6-diaminopimeloyl-D-alanyl-D-alanine synthetase (EC 6.3.2.15), encoded by 457416.3.peg.504.
- Undecaprenyl phosphate + UDP-N-acetylmuramoyl-L-alanyl-D-glutamyl-meso-2,6-diaminopimeloyl-D-alanyl-D-alanine → Undecaprenyl-diphospho-N-acetylmuramoyl-L-alanyl-D-glutamyl-meso-2,6-diaminopimeloyl-D-alanyl-D-alanine + UMP in the cytosol. phospho-N-acetylmuramoyl-pentapeptide-transferase (meso-2,6-diaminopimelate) (EC 2.7.8.13), encoded by 457416.3.peg.503.
- UDP-N-acetyl-alpha-D-glucosamine(2-) + Undecaprenyl-diphospho-N-acetylmuramoyl-L-alanyl-D-glutamyl-meso-2,6-diaminopimeloyl-D-alanyl-D-alanine → H+ + Undecaprenyl-diphospho-N-acetylmuramoyl-(N-acetylglucosamine)-L-ala-D-glu-meso-2,6-diaminopimeloyl-D-ala-D-ala + UDP in the cytosol. UDP-N-acetylglucosamine-N-acetylmuramyl-(pentapeptide)pyrophosphoryl-undecaprenol N-acetylglucosamine transferase (EC 2.4.1.227), encoded by 457416.3.peg.501.
- Peptidoglycan polymer (n-1 subunits) + H+ + Undecaprenyl-diphospho-N-acetylmuramoyl-(N-acetylglucosamine)-L-ala-D-glu-meso-2,6-diaminopimeloyl-D-ala-D-ala → Peptidoglycan polymer (n subunits) + CO2 + Undecaprenyl diphosphate in the cytosol. Peptidoglycan subunit synthesis, encoded by 457416.3.peg.1080 or 457416.3.peg.451.
- H2O + Undecaprenyl diphosphate → H+ + phosphate + Undecaprenyl phosphate in the cytosol. undecaprenyl-diphosphatase (EC 3.6.1.27), encoded by 457416.3.peg.328.
- UDP-N-acetyl-alpha-D-glucosamine(2-) + Undecaprenyl phosphate → UMP + Undecaprenyl diphospho N-acetyl-glucosamine in the cytosol. UDP-N-acetylglucosamine:undecaprenylphosphate N-acetylglucosamine -1-phosphate transferase (EC 2.7.8.33), encoded by 457416.3.peg.1108.
- UDP-N-acetylmuramoyl-L-alanyl-gamma-D-glutamyl-L-lysyl-D-alanyl-D-alanine + Undecaprenyl phosphate → Undecaprenyl-diphospho-N-acetylmuramoyl-L-alanyl-gamma-D-glutamyl-L-lysyl-D-alanyl-D-alanine + UMP in the cytosol. phospho-N-acetylmuramoyl-pentapeptide-transferase (gamma-glutamate) (EC 2.7.8.13), encoded by 457416.3.peg.503.
- Undecaprenyl-diphospho-N-acetylmuramoyl-L-alanyl-gamma-D-glutamyl-L-lysyl-D-alanyl-D-alanine + UDP-N-acetyl-alpha-D-glucosamine(2-) → H+ + Undecaprenyl-diphospho-N-acetylmuramoyl-(N-acetylglucosamine)-L-alanyl-gamma-D-glutamyl-L-lysyl-D-alanyl-D-alanine + UDP in the cytosol. UDP-N-acetylglucosamine-N-acetylmuramyl-(pentapeptide)pyrophosphoryl-undecaprenol N-acetylglucosamine transferase (EC 2.4.1.227), encoded by 457416.3.peg.501.
- Farnesyl diphosphate + 8 Isopentenyl diphosphate → 8 Diphosphate + Undecaprenyl diphosphate in the cytosol. Undecaprenyl diphosphate synthase (EC 2.5.1.31), no gene assigned.
- 2-Octaprenyl-6-methoxy-1,4-benzoquinone + S-Adenosyl-L-methionine → 2-Octaprenyl-3-methyl-6-methoxy-1,4-benzoquinone + S-Adenosyl-L-homocysteine + H+ in the cytosol. URFGTT (EC 2.1.1.-), encoded by 457416.3.1739_13.peg.

Genes: 457416.3.peg.1108, 457416.3.7_5_4.peg, 457416.3.peg.224, 457416.3.peg.95, 457416.3.peg.503, 457416.3.peg.1080, 457416.3.peg.451, 457416.3.1518_3.peg, 457416.3.peg.505, 457416.3.peg.501, 457416.3.peg.502, 457416.3.peg.500, 457416.3.peg.716, 457416.3.peg.328, 457416.3.peg.504, 457416.3.1739_13.peg